Other glycan degradation - Gekko japonicus (Schlegel's Japanese gecko)
KEGG pathway gja00511
Organism: Gekko japonicus (Schlegel's Japanese gecko) (Eukaryotes > Animals > Reptiles > Squamata)
Projected from a reference pathway through KEGG orthologs, so not all of it need apply to this organism.
Class: Metabolism > Glycan biosynthesis and metabolism

Genes:
NEU1 (107119792): neuraminidase 1 [K01186; EC 3.2.1.18]
MAN2C1 (107109145): mannosidase alpha class 2C member 1 [K01191; EC 3.2.1.24]
MANBA (107105756): mannosidase beta [K01192; EC 3.2.1.25]
107112643: glucosylceramidase-like [K01201; EC 3.2.1.45]
GBA1 (107117085): glucosylceramidase beta [K01201; EC 3.2.1.45]
107117089: glucosylceramidase-like [K01201; EC 3.2.1.45]
FUCA1 (107106956): fucosidase, alpha-L- 1, tissue [K01206; EC 3.2.1.51]
FUCA2 (107119501): fucosidase, alpha-L- 2, plasma [K01206; EC 3.2.1.51]
ENGASE (107115310): endo-beta-N-acetylglucosaminidase [K01227; EC 3.2.1.96]
AGA (107117470): aspartylglucosaminidase [K01444; EC 3.5.1.26]
GLB1 (107124019): galactosidase beta 1 [K12309; EC 3.2.1.23]
MAN2B1 (107114373): mannosidase alpha class 2B member 1 [K12311; EC 3.2.1.24]
NEU3 (107112954): neuraminidase 3 [K12357; EC 3.2.1.18]
107113677: sialidase-3-like [K12357; EC 3.2.1.18]
107113678: sialidase-3-like [K12357; EC 3.2.1.18]
107114333: sialidase-3-like [K12357; EC 3.2.1.18]
NEU4 (107114534): neuraminidase 4 [K12357; EC 3.2.1.18]
107125362: sialidase-3-like [K12357; EC 3.2.1.18]
HEXB (107118079): hexosaminidase subunit beta [K12373; EC 3.2.1.52]
HEXA (107124051): hexosaminidase subunit alpha [K12373; EC 3.2.1.52]
HEXD (107113089): hexosaminidase D [K14459; EC 3.2.1.52]
GBA2 (107114254): glucosylceramidase beta 2 [K17108; EC 3.2.1.45]
